Organism: Panicum hallii
Source: PhalliiCyc enzyme list, placed on PMN pathways by enzyme name (computationally predicted pathway/genome database)

Steps:
1. H+ + NADPH + pyridoxal <=> NADP+ + pyridoxine (EC 1.1.1.65)
   enzyme: pyridoxine 4-dehydrogenase, encoded by Pahal.2G023200, Pahal.9G188100, Pahal.7G108700
2. ATP + pyridoxine => H+ + ADP + pyridoxine 5'-phosphate (EC 2.7.1.35)
   no enzyme is linked to this step in the database
3. dioxygen + pyridoxine 5'-phosphate => hydrogen peroxide + pyridoxal 5'-phosphate (EC 1.4.3.5)
   enzyme: pyridoxine 5'-phosphate oxidase, encoded by Pahal.9G632300, Pahal.4G091800, Pahal.9G273800, Pahal.9G274366
4. ATP + pyridoxamine => H+ + ADP + pyridoxamine 5'-phosphate (EC 2.7.1.35)
   no enzyme is linked to this step in the database
5. dioxygen + H2O + pyridoxamine 5'-phosphate => ammonium + hydrogen peroxide + pyridoxal 5'-phosphate (EC 1.4.3.5)
   enzyme: pyridoxamine 5'-phosphate oxidase, encoded by Pahal.9G632300, Pahal.4G091800, Pahal.9G273800, Pahal.9G274366
6. pyridoxal + ATP => pyridoxal 5'-phosphate + H+ + ADP (EC 2.7.1.35)
   enzyme: pyridoxal kinase, encoded by Pahal.3G487900

Genes (8): Pahal.2G023200, Pahal.9G188100, Pahal.7G108700, Pahal.9G632300, Pahal.4G091800, Pahal.9G273800, Pahal.9G274366, Pahal.3G487900

This is the pathway pyridoxal 5'-phosphate salvage I

Identifier: PLPSAL-PWY
Synonyms: vitamin B6 salvage I
Pathway class: Vitamin B6 Biosynthesis
Evidence in the reference record: experimental

Summary (from the reference record of this pathway):
General background: Vitamin B6 (VB6) exists in various forms such as the vitamers pyridoxal, pyridoxine and pyridoxamine from which the corresponding phosphorylated derivatives are formed. The active form of vitamin B6, i.e. pyridoxal 5'-phosphate (PLP) is metabolized via two pathways, the de novo biosynthetic pathway and the salvage pathway (this pathway) [PMID 16157873] [PMID 17512961]. VB6 is of essential importance for the survival of any organism as it acts as coenzyme for many enzymes (e.g. transaminases, decarboxylases, dehydratases, racemases) involved in the metabolism of amino acids [PMID 2192609]. In addition, VB6 has been shown to possess a perceived anti-oxidative property which biological significance however remains to be determined [PMID 10687384]. Animals do not have the metabolic ability to biosynthesize VB6 and have to intake the vitamin in their diet. It has been a subject of research to evaluate the evolution of the biosynthesis of vitamin B6 and derivatives in eubacteria, archaebacteria, and eukaryotes indicating the dynamic nature of this pathway, retention of enzymes/reactions involved in the interconversion of a range of vitamers [PMID 10024608] and the resulting differentiation of heterotrophy among the various species [PMID 15483325]. About the pathway: The pyridoxal 5'-phosphate salvage pathway comprises two main reactions catalyzed by pyridoxal kinase (PK) and pyridoxine 5'-phosphate oxidase (PPOX). The former enzyme catalyzes the transfer of a phosphate group from ATP to the 5-hydroxyl group of the B6 vitamers pyridoxal, pyridoxine and pyridoxamine, hence creating either the final pyridoxal 5'-phosphate (PLP) or the phosphorylated intermediates of pyridoxine and pyridoxamine. The enzyme has been isolated from and partially characterized in Arabidopsis thaliana being shown a close similarity to the structure of the mammalian counterpart enzyme [PMID 12244454]. In addition, pyridoxal kinase from Arabidopsis also was shown to contribute to the regulation of Na(+) and K(+) homeostasis [PMID 11910005] and root hair development in Arabidopsis [PMID 12068103]. The 5'-phosphorylated intermediates of pyridoxine and pyridoxamine are substrates for the bifunctional pyridoxine (pyridoxamine) 5'-phosphate oxidase (PPOX) catalyzing their oxidative conversion to pyridoxal 5'-phosphate (PLP). Two isoforms of this enzyme had been partially purified and characterized from wheat expressing different preferences for either pyridoxine 5'- phosphate alone or for both pyridoxine and pyridoxamine 5'-phosphate [PMID 7138019]. The gene encoding PPOX has also been cloned from Arabidopsis, recombinant expressed and partially characterized. In contrary to pyridoxal kinase (PK) predicted to be a cytosolic protein [PMID 12068103] the gene encoding pyridoxine (pyridoxamine) 5'-phosphate oxidase carries a N-terminal plastidial targeting signal [PMID 17224143].
